Base excision repair - Trichechus manatus latirostris (Florida manatee)
KEGG pathway tmu03410
Organism: Trichechus manatus latirostris (Florida manatee) (Eukaryotes > Animals > Mammals > other Eutheria)
Projected from a reference pathway through KEGG orthologs, so not all of it need apply to this organism.
Class: Genetic Information Processing > Replication and repair

## Genes
- POLE (101346520): DNA polymerase epsilon subunit 1 [K02324; EC 2.7.7.7]
- POLE2 (101345943): DNA polymerase epsilon subunit 2 [K02325; EC 2.7.7.7]
- POLE3 (101358563): DNA polymerase epsilon subunit 3 [K02326; EC 2.7.7.7]
- POLD1 (101340916): DNA polymerase delta subunit 1 [K02327; EC 2.7.7.7]
- POLD2 (101346337): DNA polymerase delta subunit 2 [K02328]
- POLB (101351696): DNA polymerase beta [K02330; EC 2.7.7.7, 4.2.99.-]
- POLG (101348996): DNA polymerase gamma 1 [K02332; EC 2.7.7.7]
- POLG2 (101351927): DNA polymerase gamma 2 [K02333]
- POLD3 (101358601): DNA polymerase delta subunit 3 [K03504]
- POLD4 (101345566): DNA polymerase delta subunit 4 [K03505]
- POLE4 (101342043): DNA polymerase epsilon subunit 4 [K03506; EC 2.7.7.7]
- POLL (101346358): DNA polymerase lambda [K03512; EC 2.7.7.7, 4.2.99.-]
- MUTYH (101354154): A/G-specific adenine glycosylase [K03575; EC 3.2.2.31]
- UNG (101351862): uracil-DNA glycosylase [K03648; EC 3.2.2.27]
- MPG (101360047): DNA-3-methyladenine glycosylase [K03652; EC 3.2.2.21]
- OGG1 (101348803): N-glycosylase/DNA lyase [K03660; EC 3.2.2.-, 4.2.99.18]
- FEN1 (101347527): flap endonuclease-1 [K04799; EC 3.1.-.-]
- PCNA (101349720): proliferating cell nuclear antigen [K04802]
- PARG (101340668): poly(ADP-ribose) glycohydrolase [K07759; EC 3.2.1.143]
- PNKP (101345557): bifunctional polynucleotide phosphatase/kinase [K08073; EC 3.1.3.32, 2.7.1.78]
- NEIL1 (101361341): endonuclease VIII-like 1 [K10567; EC 3.2.2.-, 4.2.99.18]
- NEIL2 (101346506): endonuclease VIII-like 2 [K10568; EC 3.2.2.-, 4.2.99.18]
- LIG1 (101344141): DNA ligase 1 [K10747; EC 6.5.1.1, 6.5.1.6, 6.5.1.7]
- RFC1 (101361544): replication factor C subunit 1 [K10754]
- RFC5 (101341487): replication factor C subunit 5 [K10756]
- APEX1 (101357524): AP endonuclease 1 [K10771; EC 3.1.11.2]
- NTHL1 (101357869): endonuclease III [K10773; EC 3.2.2.-, 4.2.99.18]
- LIG3 (101349149): DNA ligase 3 [K10776; EC 6.5.1.1]
- SMUG1 (101356370): single-strand selective monofunctional uracil DNA glycosylase [K10800; EC 3.2.2.-]
- MBD4 (101349066): methyl-CpG-binding domain protein 4 [K10801; EC 3.2.2.-]
- HMGB1 (101355630): high mobility group protein B1 [K10802]
- XRCC1 (101350165): DNA-repair protein XRCC1 [K10803]
- TDP1 (101341157): tyrosyl-DNA phosphodiesterase 1 [K10862; EC 3.1.4.-]
- APTX (101342573): aprataxin [K10863; EC 3.6.1.70, 3.6.1.71, 3.6.1.72]
- ADPRS (101343678): poly(ADP-ribose) glycohydrolase ARH3 [K11687; EC 3.2.1.143]
- TDG (101341896): thymine-DNA glycosylase [K20813; EC 3.2.2.29]
- PARP1 (101357711): poly [ADP-ribose] polymerase 1 [K24070; EC 2.4.2.30]
- PARP2 (101358287): poly [ADP-ribose] polymerase 2 [K28005; EC 2.4.2.30]
